Path2Models BMID000000142031: Valine, leucine and isoleucine biosynthesis
Organism: Mycobacterium canettii (strain CIPT 140010059)
24 reactions and 24 genes.
The model assigns no subsystems; reactions are grouped by the KEGG pathway of their KEGG reaction, so a group may be only a fragment of its pathway. Arrows are two-way because the pipeline did not curate directions.

1. R03898, EC 4.2.1.35
   H2O + citraconate(2-) ⇌ D-erythro-3-methylmalate(2-)  (intracellular)
   Genes: leuD [MCAN_30091] or leuC [MCAN_30101]

2. (2R,3S)-3-methylmalate:NAD+ oxidoreductase, EC 1.1.1.85, 1.1.1.n5
   NADH(2-) + CO(2) + 2-oxobutanoate ⇌ D-erythro-3-methylmalate(2-) + NAD(+)  (intracellular)
   Genes: MCAN_RS21815 [MCAN_30171]

3. 3-Isopropylmalate:NAD+ oxidoreductase, EC 1.1.1.85
   H(+) + NADH(2-) + (2S)-2-isopropyl-3-oxosuccinate(2-) ⇌ NAD(+) + (2R,3S)-3-isopropylmalate(2-)  (intracellular)
   Genes: MCAN_RS21815 [MCAN_30171] or MetaCyc_GJCJ_3047_MONOMER

4. 3-Isopropylmalate hydro-lyase, EC 4.2.1.33
   (2R,3S)-3-isopropylmalate(2-) ⇌ 2-isopropylmaleate(2-) + H2O  (intracellular)
   Genes: leuD [MCAN_30091] or leuC [MCAN_30101] or MetaCyc_GJCJ_3037_MONOMER or MetaCyc_GJCJ_3038_MONOMER

5. 2-Isopropylmalate hydro-lyase, EC 4.2.1.33
   (2S)-2-isopropylmalate(2-) ⇌ 2-isopropylmaleate(2-) + H2O  (intracellular)
   Genes: leuD [MCAN_30091] or leuC [MCAN_30101] or MetaCyc_GJCJ_3037_MONOMER or MetaCyc_GJCJ_3038_MONOMER

6. L-leucine:NAD+ oxidoreductase (deaminating), EC 1.4.1.9
   H(+) + NADH(2-) + NH4(+) + 4-methyl-2-oxopentanoate ⇌ L-leucine zwitterion + H2O + NAD(+)  (intracellular)
   Genes: MCAN_RS11690 [MCAN_22321]

7. L-Leucine:2-oxoglutarate aminotransferase, EC 2.6.1.42, 2.6.1.6, 2.6.1.67
   4-methyl-2-oxopentanoate + L-glutamate ⇌ L-leucine zwitterion + 2-oxoglutarate  (intracellular)
   Genes: MCAN_RS11690 [MCAN_22321] or MetaCyc_GJCJ_2248_MONOMER

8. L-Valine:2-oxoglutarate aminotransferase, EC 2.6.1.42, 2.6.1.6
   3-methyl-2-oxobutanoate + L-glutamate ⇌ L-valine zwitterion + 2-oxoglutarate  (intracellular)
   Genes: MCAN_RS11690 [MCAN_22321] or MCAN_RS01775 [MCAN_03391]

9. L-Isoleucine:2-oxoglutarate aminotransferase, EC 2.6.1.42, 2.6.1.67
   2-oxoglutarate + L-isoleucine zwitterion ⇌ (S)-3-methyl-2-oxovalerate + L-glutamate  (intracellular)
   Genes: MCAN_RS11690 [MCAN_22321]

10. (R)-2,3-Dihydroxy-3-methylpentanoate hydro-lyase, EC 4.2.1.9
   H2O + (S)-3-methyl-2-oxovalerate ⇌ (2R,3R)-2,3-dihydroxy-3-methylpentanoate  (intracellular)
   Genes: ilvD [MCAN_01951]

11. (R)-2,3-Dihydroxy-3-methylpentanoate:NADP+ oxidoreductase (isomerizing), EC 1.1.1.86
   H(+) + (R)-3-hydroxy-3-methyl-2-oxopentanoate + NADPH ⇌ (2R,3R)-2,3-dihydroxy-3-methylpentanoate + NADP(+)  (intracellular)
   Genes: ilvC [MCAN_30241]

12. (R)-2,3-Dihydroxy-3-methylbutanoate:NADP+ oxidoreductase (isomerizing), EC 1.1.1.86
   H(+) + 3-hydroxy-3-methyl-2-oxobutanoate + NADPH ⇌ NADP(+) + 2,3-dihydroxy-3-methylbutanoate  (intracellular)
   Genes: ilvC [MCAN_30241]

13. 2,3-Dihydroxy-3-methylbutanoate hydro-lyase, EC 4.2.1.9
   2,3-dihydroxy-3-methylbutanoate ⇌ H2O + 3-methyl-2-oxobutanoate  (intracellular)
   Genes: ilvD [MCAN_01951]

14. acetyl-CoA:3-methyl-2-oxobutanoate C-acetyltransferase (thioester-hydrolysing, carboxymethyl-forming), EC 2.3.3.13, 4.1.3.12
   H2O + acetyl-CoA(4-) + 3-methyl-2-oxobutanoate ⇌ H(+) + CoA + (2S)-2-isopropylmalate(2-)  (intracellular)
   Genes: leuA [MCAN_37321] or MetaCyc_GJCJ_3765_MONOMER

15. L-Valine:pyruvate aminotransferase, EC 2.6.1.66
   3-methyl-2-oxobutanoate + L-alanine zwitterion ⇌ L-valine zwitterion + pyruvate  (intracellular)
   Genes: MCAN_RS01775 [MCAN_03391] or MCAN_RS11690 [MCAN_22321]

16. pyruvate:2-oxobutanoate acetaldehydetransferase (decarboxylating), EC 2.2.1.6, 4.1.3.18
   H(+) + 2-oxobutanoate + pyruvate ⇌ (S)-2-hydroxy-2-ethyl-3-oxobutanoate + CO(2)  (intracellular)
   Genes: MCAN_RS09590 [MCAN_18351] or ilvN [MCAN_30251] or MCAN_RS15920 [MCAN_30261] or MCAN_RS18315 [MCAN_34861] or MCAN_RS18500 [MCAN_35231]

17. (S)-2-Aceto-2-hydroxybutanoate:NADP+ oxidoreductase (isomerizing), EC 1.1.1.86, 5.4.99.3
   (S)-2-hydroxy-2-ethyl-3-oxobutanoate ⇌ (R)-3-hydroxy-3-methyl-2-oxopentanoate  (intracellular)
   Genes: ilvC [MCAN_30241]

18. pyruvate:pyruvate acetaldehydetransferase (decarboxylating), EC 2.2.1.6, 4.1.3.18
   H(+) + 2 pyruvate ⇌ CO(2) + 2-acetyllactate  (intracellular)
   Genes: MCAN_RS09590 [MCAN_18351] or ilvN [MCAN_30251] or MCAN_RS15920 [MCAN_30261] or MCAN_RS18315 [MCAN_34861] or MCAN_RS18500 [MCAN_35231] or MetaCyc_GJCJ_1850_MONOMER or MetaCyc_GJCJ_3056_MONOMER or MetaCyc_GJCJ_3518_MONOMER

19. 2-Acetolactate methylmutase, EC 1.1.1.86, 5.4.99.3
   3-hydroxy-3-methyl-2-oxobutanoate ⇌ 2-acetyllactate  (intracellular)
   Genes: ilvC [MCAN_30241]

20. R01652, EC 1.1.1.85
   H(+) + (2S)-2-isopropyl-3-oxosuccinate(2-) ⇌ CO(2) + 4-methyl-2-oxopentanoate  (intracellular)
   Genes: MCAN_RS21815 [MCAN_30171]

21. L-Valine:NAD+ oxidoreductase(deaminating), EC 1.4.1.23, 1.4.1.9
   H(+) + NADH(2-) + NH4(+) + 3-methyl-2-oxobutanoate ⇌ L-valine zwitterion + H2O + NAD(+)  (intracellular)
   Genes: MCAN_RS01775 [MCAN_03391] or MCAN_RS11690 [MCAN_22321]

22. L-Isoleucine:NAD+ oxidoreductase(deaminating), EC 1.4.1.9
   H2O + L-isoleucine zwitterion + NAD(+) ⇌ H(+) + NADH(2-) + NH4(+) + (S)-3-methyl-2-oxovalerate  (intracellular)
   Genes: MCAN_RS11690 [MCAN_22321]

23. L-threonine ammonia-lyase (2-oxobutanoate-forming), EC 4.3.1.19
   NH4(+) + 2-oxobutanoate ⇌ L-threonine zwitterion  (intracellular)
   Genes: ilvA [MCAN_15811] or MetaCyc_GJCJ_73_MONOMER or MetaCyc_GJCJ_1594_MONOMER

24. (R)-2-Methylmalate hydro-lyase, EC 4.2.1.35
   H2O + citraconate(2-) ⇌ D-citramalate(2-)  (intracellular)
   Genes: leuD [MCAN_30091] or leuC [MCAN_30101]